Organism: Roseibium marinum. Proteins placed by automatic annotation (unreviewed entries).

Sub-pathway: L-glutamate from L-proline
Step 2 of 2: L-glutamate gamma-semialdehyde dehydrogenase (EC 1.2.1.88); proline dehydrogenase (EC 1.5.5.2). Genes: CLV41_101864 (A0A2S3V417)
  L-glutamate 5-semialdehyde + NAD(+) + H2O = L-glutamate + NADH + 2 H(+) [RHEA:30235]
  L-proline + a quinone = (S)-1-pyrroline-5-carboxylate + a quinol + H(+) [RHEA:23784]

Pathway: L-proline degradation into L-glutamate (amino-acid degradation) in Roseibium marinum.
